One subsystem of Path2Models BMID000000140726, a genome-scale metabolic model of Thalassiosira pseudonana CCMP1335: 1 reaction and 1 gene.
The model assigns no subsystems; reactions are grouped by the KEGG pathway of their KEGG reaction, so a group may be only a fragment of its pathway. Arrows are two-way because the pipeline did not curate directions.

1. MNXR59976_i, EC 2.4.1.225
   UDP + MNXM9333 <-> alpha-N-Acetyl-D-glucosaminyl-(1->4)-beta-D-glucuronosyl-(1->3)-beta-D-galactosyl-(1->3)-beta-D-galactosyl-(1->4)-beta-D-xylosylproteoglycan + UDP-alpha-D-glucuronate(3-)  (intracellular)
   Genes: THAPSDRAFT_263396

Subsystem: Glycosaminoglycan biosynthesis - heparan sulfate / heparin